Organism: Pipra filicauda. Proteins placed by automatic annotation (unreviewed entries).

Sub-pathway: L-glutamate 5-semialdehyde from L-glutamate
Step 2 of 2: glutamate-5-semialdehyde dehydrogenase (EC 1.2.1.41); glutamate 5-kinase (EC 2.7.2.11). Genes: ALDH18A1 (A0A6J2IPP1)
  L-glutamate 5-semialdehyde + phosphate + NADP(+) = L-glutamyl 5-phosphate + NADPH + H(+) [RHEA:19541]
  L-glutamate + ATP = L-glutamyl 5-phosphate + ADP [RHEA:14877]

Sub-pathway: L-glutamate 5-semialdehyde from L-ornithine
Step 1 of 1: ornithine aminotransferase (EC 2.6.1.13). Genes: OAT (A0A6J2H3V3)
  a 2-oxocarboxylate + L-ornithine = L-glutamate 5-semialdehyde + an L-alpha-amino acid [RHEA:13877]
  L-ornithine + 2-oxoglutarate = L-glutamate 5-semialdehyde + L-glutamate [RHEA:25160]

Sub-pathway: L-proline from L-glutamate 5-semialdehyde
Step 1 of 1: pyrroline-5-carboxylate reductase (EC 1.5.1.2). Genes: PYCR1 (A0A6J2GDD1), LOC113988836 (A0A7R5KKY0), PYCR3 (A0A7R5L7C8)
  L-proline + NAD(+) = (S)-1-pyrroline-5-carboxylate + NADH + 2 H(+) [RHEA:14105]
  L-proline + NADP(+) = (S)-1-pyrroline-5-carboxylate + NADPH + 2 H(+) [RHEA:14109]

Pathway: L-proline biosynthesis (amino-acid biosynthesis) in Pipra filicauda.
